Protein lipoylation via endogenous pathway in Acinetobacter gerneri DSM 14967 = CIP 107464 = MTCC 9824

Class: Protein modification. Proteins placed by automatic annotation (unreviewed entries).

Sub-pathway: protein N(6)-(lipoyl)lysine from octanoyl-[acyl-carrier-protein]
Step 1 of 2: lipoyl(octanoyl) transferase (EC 2.3.1.181). Genes: lipB (F960_00698, N8ZTI0)
  octanoyl-[ACP] + L-lysyl-[protein] = N(6)-octanoyl-L-lysyl-[protein] + holo-[ACP] + H(+) [RHEA:17665]
Step 2 of 2: lipoyl synthase (EC 2.8.1.8). Genes: lipA (F960_02387, N8ZPA2), lipA (F960_01172, N8ZSF8)
  [[Fe-S] cluster scaffold protein carrying a second [4Fe-4S](2+) cluster] + N(6)-octanoyl-L-lysyl-[protein] + 2 oxidized [2Fe-2S]-[ferredoxin] + 2 S-adenosyl-L-methionine + 4 H(+) = [[Fe-S] cluster scaffold protein] + N(6)-[(R)-dihydrolipoyl]-L-lysyl-[protein] + 4 Fe(3+) + 2 hydrogen sulfide + 2 5'-deoxyadenosine + 2 L-methionine + 2 reduced [2Fe-2S]-[ferredoxin] [RHEA:16585]
